AGORA2 Lactonifactor longoviformis DSM 17459: Beta-alanine metabolism
Organism: Lactonifactor longoviformis DSM 17459
3 reactions and 6 genes.
Reactions are grouped by the subsystem they have in other AGORA2 strains.

- 4-Aminobutanal + H2O + NAD+ → 4-Aminobutanoate + 2 H+ + NADH in the cytoplasm. Aminobutyraldehyde Dehydrogenase (EC 1.2.1.-, 1.2.1.19, 1.2.1.3), encoded by BUA56_RS17860 or BUA56_RS21365 or BUA56_RS10615 or BUA56_RS17300 or BUA56_RS15725 or BUA56_RS07125.
- 4-Aminobutanal + H2O + NADP+ ⇌ 4-Aminobutanoate + 2 H+ + NADPH in the cytoplasm. 4-Aminobutyraldehyde:nad[c]+ oxidoreductase (EC 1.2.1.3), encoded by BUA56_RS07125 or BUA56_RS21365 or BUA56_RS17860 or BUA56_RS10615 or BUA56_RS15725 or BUA56_RS17300.
- beta-Aminopropion aldehyde + H2O + NAD+ → beta-alanine + 2 H+ + NADH in the cytoplasm. Beta-Aminopropion Aldehyde:NAD+ Oxidoreductase, encoded by BUA56_RS17300 or BUA56_RS15725 or BUA56_RS10615 or BUA56_RS21365 or BUA56_RS17860 or BUA56_RS07125.

Genes: BUA56_RS17860, BUA56_RS21365, BUA56_RS10615, BUA56_RS17300, BUA56_RS15725, BUA56_RS07125